Pathway: Toluene degradation - Cycloclasticus zancles
KEGG pathway cza00623
Organism: Cycloclasticus zancles (Prokaryotes > Bacteria > other Gammaproteobacteria > Cycloclasticus)
Derived from the reference map by orthology, which does not show that the pathway is active here.
Class: Metabolism > Xenobiotics biodegradation and metabolism

[Toluene degradation, toluene => benzoate (module M00538, partly present)]
1. Toluene => Benzyl alcohol. Benzyl alcohol + 2 Oxidized ferredoxin + H2O <=> Toluene + Oxygen + 2 Reduced ferredoxin + 2 H+ (R02550, EC 1.14.13.-). Catalysed by toluene monooxygenase system protein A: CYCME_2098; toluene monooxygenase system protein B: CYCME_2097; toluene monooxygenase system ferredoxin subunit: CYCME_2096; toluene monooxygenase system protein D: CYCME_2095; toluene monooxygenase system protein E: CYCME_2094; toluene monooxygenase electron transfer component: CYCME_2538.
2. Benzyl alcohol => Benzaldehyde. Benzyl alcohol + NAD+ <=> Benzaldehyde + NADH + H+ (R01763, EC 1.1.1.90). Catalysed by aryl-alcohol dehydrogenase: CYCME_0539, CYCME_0543.
3. Benzaldehyde => Benzoate. Reaction R01419. No gene is listed for this step.

[Further reactions]
Toluene => o-Cresol. Toluene + Oxygen + NADH + H+ <=> o-Cresol + NAD+ + H2O (R03560, EC 1.14.13.243). Catalysed by phenol/toluene 2-monooxygenase (NADH) P3/A3: CYCME_2109; phenol/toluene 2-monooxygenase (NADH) P1/A1: CYCME_2111; phenol/toluene 2-monooxygenase (NADH) P2/A2: CYCME_2110; phenol/toluene 2-monooxygenase (NADH) P4/A4: CYCME_2108; phenol/toluene 2-monooxygenase (NADH) P5/A5: CYCME_2107; phenol/toluene 2-monooxygenase (NADH) P0/A0: CYCME_2112.
o-Cresol => 2,3-Dihydroxytoluene. o-Cresol + Oxygen + NADH + H+ <=> 2,3-Dihydroxytoluene + NAD+ + H2O (R03608, EC 1.14.13.243). Catalysed by phenol/toluene 2-monooxygenase (NADH) P3/A3: CYCME_2109; phenol/toluene 2-monooxygenase (NADH) P1/A1: CYCME_2111; phenol/toluene 2-monooxygenase (NADH) P2/A2: CYCME_2110; phenol/toluene 2-monooxygenase (NADH) P4/A4: CYCME_2108; phenol/toluene 2-monooxygenase (NADH) P5/A5: CYCME_2107; phenol/toluene 2-monooxygenase (NADH) P0/A0: CYCME_2112.
Toluene => 3-Cresol. Toluene + Oxygen + NADPH + H+ <=> 3-Cresol + NADP+ + H2O (R03562, EC 1.14.13.-). Catalysed by toluene monooxygenase system protein A: CYCME_2098; toluene monooxygenase system protein B: CYCME_2097; toluene monooxygenase system ferredoxin subunit: CYCME_2096; toluene monooxygenase system protein D: CYCME_2095; toluene monooxygenase system protein E: CYCME_2094; toluene monooxygenase electron transfer component: CYCME_2538.
Toluene => 4-Cresol. Toluene + NADH + H+ + Oxygen <=> 4-Cresol + NAD+ + H2O (R05666, EC 1.14.13.236). Catalysed by toluene monooxygenase system protein A: CYCME_2098; toluene monooxygenase system protein B: CYCME_2097; toluene monooxygenase system ferredoxin subunit: CYCME_2096; toluene monooxygenase system protein D: CYCME_2095; toluene monooxygenase system protein E: CYCME_2094; toluene monooxygenase electron transfer component: CYCME_2538.
4-Cresol => 4-Hydroxybenzaldehyde. 4-Cresol + 4 Oxidized azurin + H2O <=> 4-Hydroxybenzaldehyde + 4 Reduced azurin + 4 H+ (R02675, EC 1.17.9.1). Catalysed by 4-cresol dehydrogenase (hydroxylating) flavoprotein subunit: CYCME_2131, CYCME_2135.
2,4-Dimethylphenol => 4-Hydroxy-3-methylbenzaldehyde. 2,4-Dimethylphenol + 4 Oxidized azurin + H2O <=> 4-Hydroxy-3-methylbenzaldehyde + 4 Reduced azurin + 4 H+ (R11194, EC 1.17.9.1). Catalysed by 4-cresol dehydrogenase (hydroxylating) flavoprotein subunit: CYCME_2131, CYCME_2135.
